D-Glutamine and D-glutamate metabolism in unclassified Succinivibrionaceae (metagenomic species pangenome msp_1151)
Subsystem of Gut microbiome atlas model msp_1151, a genome-scale metabolic model of unclassified Succinivibrionaceae (metagenomic species pangenome msp_1151). It holds 3 reactions.
The model file names no subsystems; reactions are grouped by the subsystem or pathway that their identifiers have in BiGG, VMH, KEGG or MetaCyc, so a group may be only a fragment of its pathway.

reaction | equation | compartment | EC | gene rule | PMID
rxn00193: L-Glutamate racemase | L-Glutamate <-> D-Glutamate | cytosol | 5.1.1.3 | - | -
rxn02008: UDP-N-acetylmuramoyl-L-alanine:D-glutamate ligase(ADP-forming) | ATP + D-Glutamate + UDP-N-acetylmuramoyl-L-alanine -> ADP + Phosphate + H+ + UDP-N-acetylmuramoyl-L-alanyl-D-glutamate | cytosol | 6.3.2.9 | - | -
rxn02286: UDP-N-acetylmuramate:L-alanine ligase (ADP-forming) | ATP + L-Alanine + UDP-MurNAc -> ADP + Phosphate + H+ + UDP-N-acetylmuramoyl-L-alanine | cytosol | 6.3.2.8 | - | -